CTP biosynthesis via salvage pathway in Pisciglobus halotolerans

Class: Pyrimidine metabolism. Proteins placed by automatic annotation (unreviewed entries).

Sub-pathway: CTP from cytidine
Step 1 of 3: uridine/cytidine kinase (EC 2.7.1.48). Genes: udk (SAMN04489868_1069, A0A1I3BFI5)
  uridine + ATP = UMP + ADP + H(+) [RHEA:16825]
  cytidine + ATP = CMP + ADP + H(+) [RHEA:24674]
